superpathway of choline biosynthesis

Organism: Elaeis guineensis
Source: OilpalmCyc enzyme list, placed on PMN pathways by enzyme name (computationally predicted pathway/genome database)

Reactions in order:
[choline biosynthesis I]
1. H+ + L-serine => ethanolamine + CO2 (EC 4.1.1; RXN-5641)
   no enzyme is linked to this step in the database
2. ethanolamine + ATP => H+ + O-phosphoethanolamine + ADP (EC 2.7.1.82; ETHANOLAMINE-KINASE-RXN)
   enzyme: ethanolamine kinase, encoded by p5.00_sc00104_p0066, p5.00_sc00064_p0069, p5.00_sc00028_p0008, p5.00_sc00004_p0244, p5.00_sc00039_p0081
3. S-adenosyl-L-methionine + O-phosphoethanolamine => H+ + S-adenosyl-L-homocysteine + N-methylethanolamine phosphate (EC 2.1.1.103; 2.1.1.103-RXN)
   enzyme: phosphoethanolamine N-methyltransferase, encoded by p5.00_sc00008_p0012, p5.00_sc00008_p0016, p5.00_sc00284_p0005, p5.00_sc00356_p0018, p5.00_sc00004_p0024
4. S-adenosyl-L-methionine + N-methylethanolamine phosphate => H+ + N-dimethylethanolamine phosphate + S-adenosyl-L-homocysteine (EC 2.1.1.103; RXN-5642)
   no enzyme is linked to this step in the database
5. S-adenosyl-L-methionine + N-dimethylethanolamine phosphate => H+ + phosphocholine + S-adenosyl-L-homocysteine (EC 2.1.1.103; RXN-5643)
   no enzyme is linked to this step in the database
6. phosphocholine + H2O => choline + phosphate (EC 3.1.3.75; RXN-5647; location: periplasm (sensu Gram-negative Bacteria))
   enzyme: phosphocholine phosphatase, encoded by p5.00_sc00116_p0028, p5.00_sc00116_p0029, p5.00_sc00166_p0066
[choline biosynthesis III]
7. H+ + phosphocholine + CTP => CDP-choline + diphosphate (EC 2.7.7.15; 2.7.7.15-RXN)
   enzyme: CTP:phosphocholine cytidylyltransferase, encoded by p5.00_sc00119_p0029, p5.00_sc00042_p0128
8. a 1,2-diacyl-sn-glycerol + CDP-choline => a phosphatidylcholine + CMP + H+ (EC 2.7.8.2; RXN-5781)
   enzyme: diacylglycerol cholinephosphotransferase, encoded by p5.00_sc00013_p0221, p5.00_sc00014_p0140, p5.00_sc00001_p0867
9. a phosphatidylcholine + H2O => a phosphatidate + choline + H+ (EC 3.1.4.4; PHOSCHOL-RXN)
   enzyme: phosphatidylcholine cholineesterase, encoded by p5.00_sc00102_p0014, p5.00_sc00102_p0016, p5.00_sc00105_p0085, p5.00_sc00051_p0106, p5.00_sc00051_p0107, p5.00_sc00129_p0023, p5.00_sc00129_p0024, p5.00_sc00013_p0207, p5.00_sc00070_p0052, p5.00_sc00014_p0118, p5.00_sc00014_p0119, p5.00_sc00002_p0383, p5.00_sc00363_p0005, p5.00_sc00406_p0002, p5.00_sc00039_p0002, p5.00_sc01839_p0002, p5.00_sc00044_p0009
[choline biosynthesis II]
10. S-adenosyl-L-methionine + ethanolamine => H+ + N-monomethylethanolamine + S-adenosyl-L-homocysteine (EC 2.1.1; RXN-5761)
11. S-adenosyl-L-methionine + N-monomethylethanolamine => H+ + N-dimethylethanolamine + S-adenosyl-L-homocysteine (EC 2.1.1; RXN-5762)
12. S-adenosyl-L-methionine + N-dimethylethanolamine => H+ + choline + S-adenosyl-L-homocysteine (EC 2.1.1; RXN-5763)

Genes (35): p5.00_sc00104_p0066, p5.00_sc00064_p0069, p5.00_sc00028_p0008, p5.00_sc00004_p0244, p5.00_sc00039_p0081, p5.00_sc00008_p0012, p5.00_sc00008_p0016, p5.00_sc00284_p0005, p5.00_sc00356_p0018, p5.00_sc00004_p0024, p5.00_sc00116_p0028, p5.00_sc00116_p0029, p5.00_sc00166_p0066, p5.00_sc00119_p0029, p5.00_sc00042_p0128, p5.00_sc00013_p0221, p5.00_sc00014_p0140, p5.00_sc00001_p0867, p5.00_sc00102_p0014, p5.00_sc00102_p0016, p5.00_sc00105_p0085, p5.00_sc00051_p0106, p5.00_sc00051_p0107, p5.00_sc00129_p0023, p5.00_sc00129_p0024, p5.00_sc00013_p0207, p5.00_sc00070_p0052, p5.00_sc00014_p0118, p5.00_sc00014_p0119, p5.00_sc00002_p0383, p5.00_sc00363_p0005, p5.00_sc00406_p0002, p5.00_sc00039_p0002, p5.00_sc01839_p0002, p5.00_sc00044_p0009

Identifier: PWY-4762
Pathway class: Fatty Acid and Lipid Biosynthesis
Sub-pathways: choline biosynthesis III; choline biosynthesis I
Evidence in the reference record: curator inference

Summary (from the reference record of this pathway):
Summary from MetaCyc: Choline is a fundamental metabolite in plants because of its contribution to the synthesis of the membrane phospholipid phosphatidylcholine, which accounts for 40 to 60% of lipids in non-plastid plant membranes [PMID 12215503]. Choline is also a precursor for the formation of glycine betaine (glycine betaine biosynthesis III (plants)) in certain plants such as spinach, where this osmoprotectant is accumulated and confers also tolerance to salinity, drought, and other environmental stresses. In addition choline has been recognized as an essential nutrient for humans [PMID 11481443]. The choline biosynthetic pathway enables plants to decouple choline synthesis from lipid metabolism (Kennedy pathway - triacylglycerol biosynthesis) and provides them with the metabolic flexibility to adapt to environmental conditions where large and variable amounts of choline are beneficial for survival [PMID 11461929]. The first step in choline biosynthesis is the direct decarboxylation of serine to ethanolamine [PMID 11461929], which is catalyzed by a serine decarboxylase unique to plants [PMID 14634155]. Ethanolamine is widely recognized as the entrance compound to choline biosynthesis. The synthesis of choline from ethanolamine may take place at three parallel pathways, where three consecutive N-methylation steps are carried out either on free-bases, phospho-bases [PMID 10799484], phosphatidyl-bases [PMID 11481443] or a mixture of the latter. The biosynthesis of choline appears to be regulated by a feedback response of phosphocholine inhibiting its own synthesis by decreasing N-methyltransferase (PEAMT) activities involved in the pathway [PMID 10799484]. The activity of PEAMT was considerably increased when plants were exposed to salt stress [PMID 10799484] [PMID 12232019], which is consistent with the high demand for choline as osmoprotectant precursor in such plants. The release of choline from the different pathway levels is species-specific. Phosphocholine can either be directly dephosphorylated to release choline as observed in spinach [PMID 12232019] or incorporated into phosphatidylcholine with the subsequent release of choline, as in tobacco [PMID 10806254].
